Organism: Pigmentibacter JX0631, genome GCF_029873255.1 (Bdellovibrionota); 4 of 8 orthologous groups of one pathway present.

- Rpe, Ribulose-5-phosphate 3-epimerase (COG0036; EC 5.1.3.1): QEJ31_RS07140 (WP_280593096.1, 223 aa)
- RpiB, Ribose 5-phosphate isomerase B (COG0698; EC 5.3.1.6): QEJ31_RS10650 (WP_280589998.1, 151 aa)
- TktA, Transketolase (COG0021; EC 2.2.1.1): QEJ31_RS15610 (WP_280591570.1, 699 aa)
- TalB, Transaldolase (COG0176; EC 2.2.1.2): QEJ31_RS07275 (WP_280593121.1, 218 aa)
Not found in this genome: Zwf (COG0364), Pgl (COG0363), Gnd (COG0362), RpiA (COG0120)

Pathway or system: Pentose phosphate pathway.
